Nicotinate and nicotinamide metabolism in Cryptosporidium hominis TU502
Subsystem of Path2Models BMID000000141970, a genome-scale metabolic model of Cryptosporidium hominis TU502. It holds 2 reactions and 2 genes.
The model assigns no subsystems; reactions are grouped by the KEGG pathway of their KEGG reaction, so a group may be only a fragment of its pathway. Arrows are two-way because the pipeline did not curate directions.

reaction | equation | compartment | EC | gene rule | PMID
MNXR3759_i: ATP:NAD+ 2'-phosphotransferase | H(+) + NADP(+) + ADP ⇌ ATP + NAD(+) | intracellular | 2.7.1.23 | Chro.80231 [Chro_80231] or Chro.80274 [Chro_80274] | -
MNXR3771_i: NADPH:NAD+ oxidoreductase | NADPH + NAD(+) ⇌ NADH(2-) + NADP(+) | intracellular | 1.6.1.1, 1.6.1.2 | Chro.80274 [Chro_80274] or Chro.80231 [Chro_80231] | -

Genes: Chro.80231, Chro.80274